Organism: Xylanimonas protaetiae. Proteins placed by automatic annotation (unreviewed entries).

Member: beta-ketoacyl-[acyl-carrier-protein] synthase III (EC 2.3.1.180). Genes: fabH (ET471_16470, A0A4P6FLB9)
  malonyl-[ACP] + acetyl-CoA + H(+) = 3-oxobutanoyl-[ACP] + CO2 + CoA [RHEA:12080]
Member: beta-ketoacyl-[acyl-carrier-protein] synthase I (EC 2.3.1.41); beta-ketoacyl-[acyl-carrier-protein] synthase II (EC 2.3.1.179). Genes: ET471_16480 (A0A4P6F645)
  a fatty acyl-[ACP] + malonyl-[ACP] + H(+) = a 3-oxoacyl-[ACP] + holo-[ACP] + CO2 [RHEA:22836]
  (9Z)-hexadecenoyl-[ACP] + malonyl-[ACP] + H(+) = 3-oxo-(11Z)-octadecenoyl-[ACP] + holo-[ACP] + CO2 [RHEA:55040]
Other members. Genes: acpP (ET471_16475, A0A4P6FAX5)

Pathway: fatty acid biosynthesis (lipid metabolism) in Xylanimonas protaetiae.
